Organism: Citrullus lanatus

Inferred computationally, by protein orthology, from the curated rice pathway; names of forms and residue numbers follow that pathway's proteins.

Steps in order:

Step 1. aspartate kinase
L-Asp + ATP → L-aspartyl-4-phosphate + ADP
Location: cytosol
Catalysed by: Cla005922, aspartate kinase activity (EC 2.7.2.4)
Where:
  L-Asp = L-aspartate(1-)
  L-aspartyl-4-phosphate = 4-phospho-L-aspartic acid
Followed by: step 2
Leads on, in another pathway, to: aspartate-semialdehyde dehydrogenase plastidic

Step 2. aspartate-semialdehyde dehydrogenase
L-aspartyl-4-phosphate + NADPH + H+ → L-aspartate-semialdehyde + NADP+ + Pi
Location: cytosol
Catalysed by: aspartate-semialdehyde dehydrogenase, aspartate-semialdehyde dehydrogenase (NADP+) activity (EC 1.2.1.11)
Where:
  L-aspartate-semialdehyde = L-aspartic 4-semialdehyde
  aspartate-semialdehyde dehydrogenase = any of Cla010271, Cla002202
Followed by: step 3
Leads on, in another pathway, to: homoserine dehydrogenase

Step 3. dihydrodipicolinate synthase
L-aspartate-semialdehyde + PYR → L-2,3-dihydrodipicolinate + 2 H2O
Location: cytosol
Catalysed by: Cla021297, 4-hydroxy-tetrahydrodipicolinate synthase activity (EC 4.3.3.7)
Where:
  PYR = pyruvate
  L-2,3-dihydrodipicolinate = (S)-2,3-dihydrodipicolinic acid
Followed by: step 4
Leads on, in another pathway, to: dihydrodipicolinate reductase plastidic

Step 4. dihydrodipicolinate reductase
L-2,3-dihydrodipicolinate + NAD(P)H + H+ → tetrahydrodipicolinate + NAD(P)+
Location: cytosol
Catalysed by: dihydrodipicolinate reductase, 4-hydroxy-tetrahydrodipicolinate reductase activity (EC 1.17.1.8)
Where:
  NAD(P)H = any of NADH, NADPH
  tetrahydrodipicolinate = (S)-2,3,4,5-tetrahydrodipicolinate(2-)
  NAD(P)+ = any of NAD+, NADP+
  dihydrodipicolinate reductase = any of Cla006207, Cla010271, Cla016328, Homologues of uncharacterized protein ycf39 (LOC_OS08G44000.1), Homologues of glyceraldehyde-3-phosphate dehydrogenase (LOC_OS04G40950.1), Homologues of glyceraldehyde-3-phosphate dehydrogenase (LOC_OS08G03290.1)
  Homologues of uncharacterized protein ycf39 (LOC_OS08G44000.1) = any of Cla006895, Cla021704
  Homologues of glyceraldehyde-3-phosphate dehydrogenase (LOC_OS04G40950.1) = any of Cla002597, Cla002598, Cla006530, Cla005489, Cla013454
  Homologues of glyceraldehyde-3-phosphate dehydrogenase (LOC_OS08G03290.1) = any of Cla002597, Cla002598, Cla006530, Cla005489, Cla013454
Leads on, in another pathway, to: diaminopimelate aminotransferase plastidic

Step 5. diaminopimelate epimerase
L,L-diaminopimelate → meso-diaminopimelate
Location: cytosol
Catalysed by: Cla018237, diaminopimelate epimerase activity (EC 5.1.1.7)
Where:
  L,L-diaminopimelate = LL-2,6-diaminopimelic acid
  meso-diaminopimelate = meso-2,6-diaminopimelic acid
Followed by: step 6
Leads on, in another pathway, to: diaminopimelate decarboxylase plastidic

Step 6. diaminopimelate decarboxylase
meso-diaminopimelate → CO2 + L-Lys
Location: cytosol
Catalysed by: Homologues of pyridoxal-dependent decarboxylase protein (LOC_OS02G24354.1), diaminopimelate decarboxylase activity (EC 4.1.1.20)
Where:
  L-Lys = L-lysinium(1+)
  Homologues of pyridoxal-dependent decarboxylase protein (LOC_OS02G24354.1) = any of Cla022392, Cla016578, Cla022391

Participating genes (17): Cla002202, Cla002597, Cla002598, Cla005489, Cla005922, Cla006207, Cla006530, Cla006895, Cla010271, Cla013454, Cla016328, Cla016578, Cla018237, Cla021297, Cla021704, Cla022391, Cla022392

Name of the pathway: Lysine biosynthesis I
Plant Reactome R-CLA-1119273; GO: obsolete L-lysine biosynthetic process via diaminopimelate and N-succinyl-2-amino-6-ketopimelate (GO:0033359)

Parent pathway: Amino acid biosynthesis